Pyridoxine 5'-phosphate biosynthesis in Porphyromonas somerae

Class: Cofactor biosynthesis. Proteins placed by automatic annotation (unreviewed entries).

Sub-pathway: pyridoxine 5'-phosphate from D-erythrose 4-phosphate
Step 2 of 5: 4-phosphoerythronate dehydrogenase (EC 1.1.1.290). Genes: pdxB (HMPREF3185_00479, A0A134BCB6)
  4-phospho-D-erythronate + NAD(+) = (R)-3-hydroxy-2-oxo-4-phosphooxybutanoate + NADH + H(+) [RHEA:18829]
Step 3 of 5: phosphoserine transaminase (EC 2.6.1.52). Genes: serC (HMPREF3185_00172, A0A134BEZ3)
  4-(phosphooxy)-L-threonine + 2-oxoglutarate = (R)-3-hydroxy-2-oxo-4-phosphooxybutanoate + L-glutamate [RHEA:16573]
  O-phospho-L-serine + 2-oxoglutarate = 3-phosphooxypyruvate + L-glutamate [RHEA:14329]
Step 5 of 5: pyridoxine 5'-phosphate synthase (EC 2.6.99.2). Genes: pdxJ (HMPREF3185_01898, A0A134B1S0)
  3-amino-2-oxopropyl phosphate + 1-deoxy-D-xylulose 5-phosphate = pyridoxine 5'-phosphate + phosphate + 2 H2O + H(+) [RHEA:15265]
